Acarbose and validamycin biosynthesis - Pseudorhodoplanes sinuspersici
KEGG pathway psin00525
Organism: Pseudorhodoplanes sinuspersici (Prokaryotes > Bacteria > Alphaproteobacteria > Pseudorhodoplanes)
Derived from the reference map by orthology, which does not show that the pathway is active here.
Class: Metabolism > Biosynthesis of other secondary metabolites

## Reactions
D-Glucose 1-phosphate => dTDP-glucose. dTTP + D-Glucose 1-phosphate <=> Diphosphate + dTDP-glucose (R02328, EC 2.7.7.24). Catalysed by glucose-1-phosphate thymidylyltransferase: CAK95_26815.
dTDP-glucose => dTDP-4-oxo-6-deoxy-D-glucose. dTDP-glucose <=> dTDP-4-oxo-6-deoxy-D-glucose + H2O (R06513, EC 4.2.1.46). Catalysed by dTDP-glucose 4,6-dehydratase: CAK95_26805.
